One subsystem of Path2Models BMID000000140573, a genome-scale metabolic model of Coccidioides posadasii (strain C735): 2 reactions and 2 genes.
The model assigns no subsystems; reactions are grouped by the KEGG pathway of their KEGG reaction, so a group may be only a fragment of its pathway. Arrows are two-way because the pipeline did not curate directions.

1. cephalosporin C:oxygen oxidoreductase (deaminating), EC 1.4.3.3
   NH4(+) + hydrogen peroxide + (7R)-7-(5-carboxy-5-oxopentanamido)cephalosporanate(2-) <=> cephalosporin C(1-) + H2O + dioxygen  (intracellular)
   Genes: CPC735_015460

2. Acyl-CoA:isopenicillin N N-acyltransferase, EC 2.3.1.164
   CoA + L-2-aminoadipate + penicillin <=> isopenicillin N(1-) + H2O + acyl-CoA  (intracellular)
   Genes: CPC735_062710

Genes: CPC735_015460, CPC735_062710

Subsystem: Penicillin and cephalosporin biosynthesis